Methylglyoxal degradation in Epicoccum nigrum

Class: Secondary metabolite metabolism. Proteins placed by automatic annotation (unreviewed entries).

Sub-pathway: (R)-lactate from methylglyoxal
Step 1 of 2: lactoylglutathione lyase (EC 4.4.1.5). Genes: B5807_09934 (A0A1Y2LTH6)
  (R)-S-lactoylglutathione = methylglyoxal + glutathione [RHEA:19069]
